Organism: Rattus norvegicus (translated from human by orthology)

Regulation collected from pathway and interaction resources:
1. Src (Proto-oncogene tyrosine-protein kinase Src) acts on [this gene product] [HPRD, HPRD-phos, NetworKIN, PhosphoSite, iPTMnet, phosphoELM; PMID 10428862, 16497976, 19901323, 17570479]
2. Hck (Tyrosine-protein kinase HCK) acts on [this gene product] [HPRD, HPRD-phos, PhosphoSite, iPTMnet, phosphoELM; PMID 10428862, 16497976, 19901323]
3. Lck activates [this gene product] [HPRD, Lit-BM-17, PhosphoPoint, SPIKE, Wang; PMID 10799545, 25814554, 16189514]
4. Lyn (Tyrosine-protein kinase Lyn) acts on [this gene product] [HPRD, HPRD-phos, PhosphoSite, iPTMnet, phosphoELM; PMID 10428862, 16497976, 19901323]
5. Tek activates [this gene product] [BioGRID, HPRD, PhosphoPoint, SignaLink3, Wang; PMID 11689432, 9764820, 23331499]
6. Egfr acts on [this gene product] [BEL-Large-Corpus, HPRD, NetPath, PhosphoPoint, Wang; PMID 10508618, 15831486]
7. Ret (Proto-oncogene tyrosine-protein kinase receptor Ret) acts on [this gene product] [HPRD, PhosphoPoint, SPIKE; PMID 11470823, 16189514]
8. Ptprg activates [this gene product] [SIGNOR; PMID 25624455]
9. Signalling regulators without a cited paper, each activates [this gene product]: A0A8I5Y5L2, A0A8I6AM23, Angpt1, Il2, Il2ra, Il2rb, Il2rg, Jak3 [Wang]
10. E2f4 regulates transcription of [this gene product] [HTRIdb; PMID 17531812]
11. Foxp3 regulates transcription of [this gene product] [HTRIdb; PMID 20554955]
12. Binding partners, no direction known: A6I4M1 [HPRD, NetPath, SPIKE, Wang; PMID 10428862, 10508618, 10799545, 9697832, 16189514]; A6K453 [HPRD, SPIKE; PMID 16189514, 16713569]; Crk [Lit-BM-17, Wang; PMID 25814554]; Il4r [HPRD, NetPath, SPIKE, Wang; PMID 10856136, 7499365]; Inpp5d [HPRD, NetPath; PMID 10822173, 17043143]; Nck1 [HPRD, NetPath, SPIKE, Wang; PMID 10428862, 11689432, 16189514]

Target: Dok2
Identifier: A0A8I6ALT5